# Camk4
Organism: Mus musculus (translated from human by orthology)
Evidence: text mining, prediction, high-throughput screens or automatic expansion of pathway diagrams; not curated as such by hand
Identifier: P08414
Protein name: Calcium/calmodulin-dependent protein kinase type IV

Text-mined or predicted regulation:
- Phosphorylation at Thr196 by Ppp4c [REACH; PMID 26649942]; Ca1 [REACH; PMID 34715352]; Camk4 [REACH; PMID 18802105]; Ppm1e [Reactome]